One subsystem of 16bestgem Ectocarpus fasciculatus MALE, a genome-scale metabolic model of Ectocarpus fasciculatus: 9 reactions and 17 genes.

1. RXN-10654
   a malonyl-[acp] + H+ + a (5Z)-dodec-5-enoyl-[acp] → a (7Z)-3-oxotetradec-7-enoyl-[acp] + a soluble [acyl-carrier protein] + CO2  (cytosol)
   Genes: (E_fasciculatus_M_contig266_8875_1) or (E_fasciculatus_M_contig36_11479_1) or (E_fasciculatus_M_contig3_10102_1) or (E_fasciculatus_M_contig3_10102_1 and E_fasciculatus_M_contig266_8875_1) or (E_fasciculatus_M_contig3_10110_1)

2. RXN-10655
   a (7Z)-3-oxotetradec-7-enoyl-[acp] + NADPH + H+ → a (3R,7Z)-3-hydroxytetradec-7-enoyl-[acp] + NADP+  (cytosol)
   Genes: (E_fasciculatus_M_contig33_10932_1) or (E_fasciculatus_M_contig4_12163_1) or (E_fasciculatus_M_contig125_2366_1) or (E_fasciculatus_M_contig6_15456_1) or (E_fasciculatus_M_contig50_14208_1) or (E_fasciculatus_M_contig2_6375_1)

3. RXN-10656
   a (3R,7Z)-3-hydroxytetradec-7-enoyl-[acp] → a (2E,7Z)-tetradeca-2,7-dienoyl-[acp] + H2O  (cytosol)
   Genes: E_fasciculatus_M_contig39_11955_1

4. enoyl-[acyl-carrier-protein] reductase
   a (2E,7Z)-tetradeca-2,7-dienoyl-[acp] + NADH + H+ → a (7Z)-tetradec-7-enoyl-[acp] + NAD+  (cytosol)
   Genes: (E_fasciculatus_M_contig29_9591_1) or (E_fasciculatus_M_contig36_11443_1) or (E_fasciculatus_M_contig238_7932_1)

5. RXN-10658
   a (7Z)-tetradec-7-enoyl-[acp] + a malonyl-[acp] + H+ → a (9Z)-3-oxohexadec-9-enoyl-[acp] + a soluble [acyl-carrier protein] + CO2  (cytosol)
   Genes: (E_fasciculatus_M_contig3_10102_1) or (E_fasciculatus_M_contig36_11479_1) or (E_fasciculatus_M_contig266_8875_1) or (E_fasciculatus_M_contig3_10102_1 and E_fasciculatus_M_contig266_8875_1) or (E_fasciculatus_M_contig3_10110_1)

6. RXN-10659
   a (9Z)-3-oxohexadec-9-enoyl-[acp] + NADPH + H+ → a (3R,9Z)-3-hydroxyhexadec-9-enoyl-[acp] + NADP+  (cytosol)
   Genes: (E_fasciculatus_M_contig4_12163_1) or (E_fasciculatus_M_contig2_6375_1) or (E_fasciculatus_M_contig125_2366_1) or (E_fasciculatus_M_contig6_15456_1) or (E_fasciculatus_M_contig50_14208_1) or (E_fasciculatus_M_contig33_10932_1)

7. RXN-10660
   a (3R,9Z)-3-hydroxyhexadec-9-enoyl-[acp] → a (2E,9Z)-hexadeca-2,9-dienoyl-[acp] + H2O  (cytosol)
   Genes: E_fasciculatus_M_contig39_11955_1

8. enoyl-[acyl-carrier-protein] reductase
   NADH + a (2E,9Z)-hexadeca-2,9-dienoyl-[acp] + H+ → a palmitoleoyl-[acp] + NAD+  (cytosol)
   Genes: (E_fasciculatus_M_contig36_11443_1) or (E_fasciculatus_M_contig29_9591_1) or (E_fasciculatus_M_contig238_7932_1)

9. RXN-9550
   a palmitoleoyl-[acp] + H2O → palmitoleate + a soluble [acyl-carrier protein] + H+  (cytosol)
   Genes: (E_fasciculatus_M_contig137_3078_1) or (E_fasciculatus_M_contig183_5556_1) or (E_fasciculatus_M_contig2_6423_1) or (E_fasciculatus_M_contig2_6423_1 and E_fasciculatus_M_contig137_3078_1)

Genes: E_fasciculatus_M_contig266_8875_1, E_fasciculatus_M_contig36_11479_1, E_fasciculatus_M_contig3_10102_1, E_fasciculatus_M_contig3_10110_1, E_fasciculatus_M_contig33_10932_1, E_fasciculatus_M_contig4_12163_1, E_fasciculatus_M_contig125_2366_1, E_fasciculatus_M_contig6_15456_1, E_fasciculatus_M_contig50_14208_1, E_fasciculatus_M_contig2_6375_1, E_fasciculatus_M_contig39_11955_1, E_fasciculatus_M_contig29_9591_1, E_fasciculatus_M_contig36_11443_1, E_fasciculatus_M_contig238_7932_1, E_fasciculatus_M_contig137_3078_1, E_fasciculatus_M_contig183_5556_1, E_fasciculatus_M_contig2_6423_1

Subsystem: palmitoleate biosynthesis I (from (5Z)-dodec-5-enoate)